Organism: Nocardioides pocheonensis. Proteins placed by automatic annotation (unreviewed entries).

Sub-pathway: UDP-alpha-D-glucuronate from UDP-alpha-D-glucose
Step 1 of 1: UDP-glucose 6-dehydrogenase (EC 1.1.1.22). Genes: EFL26_06300 (A0A3N0GUF3)
  UDP-alpha-D-glucose + 2 NAD(+) + H2O = UDP-alpha-D-glucuronate + 2 NADH + 3 H(+) [RHEA:23596]

Pathway: UDP-alpha-D-glucuronate biosynthesis (nucleotide-sugar biosynthesis) in Nocardioides pocheonensis.
